# Lipopolysaccharide biosynthesis - Brevundimonas naejangsanensis
KEGG pathway bne00540
Organism: Brevundimonas naejangsanensis (Prokaryotes > Bacteria > Alphaproteobacteria > Brevundimonas)
Derived from the reference map by orthology, which does not show that the pathway is active here.
Class: Metabolism > Glycan biosynthesis and metabolism

Lipopolysaccharide (LPS) is the major component of the outer membrane of Gram-negative bacteria consisting of three domains: a hydrophobic anchor called lipid A, a non-repeating core oligosaccharide (OS) and a repetitive glycan polymer called O-antigen or O-polysaccharide (O-PS). The enzymes for the biosynthesis of lipid A are well conserved among Gram-negative bacterial species. The core OS connecting lipid A with O-antigen is divided into inner and outer parts. Five core types, K-12 and R1-R4, are identified in Escherichia coli, with the common inner part composed of Kdo (ketodeoxyoctulosonic acid) and Hep (heptose) residues and the outer part made of various sugar residues. O-antigen is the most variable part used for serotyping of pathogenic Escherichia coli, where about 170 types are known. All three domains are involved in toxicity, pathogenicity, antimicrobial resistance and other activities.

KDO2-lipid A biosynthesis, Raetz pathway, LpxL-LpxM type (module M00060, partly present)
1) UDP-N-acetyl-alpha-D-glucosamine => UDP-3-O-(3-hydroxytetradecanoyl)-N-acetylglucosamine. (3R)-3-Hydroxytetradecanoyl-[acyl-carrier protein] + UDP-N-acetyl-alpha-D-glucosamine <=> Acyl-carrier protein + UDP-3-O-(3-hydroxytetradecanoyl)-N-acetylglucosamine (R04567, EC 2.3.1.129). Catalysed by UDP-N-acetylglucosamine acyltransferase: DA69_03960.
2) UDP-3-O-(3-hydroxytetradecanoyl)-N-acetylglucosamine => UDP-3-O-(3-hydroxytetradecanoyl)-D-glucosamine. UDP-3-O-(3-hydroxytetradecanoyl)-N-acetylglucosamine + H2O <=> UDP-3-O-(3-hydroxytetradecanoyl)-D-glucosamine + Acetate (R04587, EC 3.5.1.108). Catalysed by UDP-3-O-[3-hydroxymyristoyl] N-acetylglucosamine deacetylase: DA69_01735.
3) UDP-3-O-(3-hydroxytetradecanoyl)-D-glucosamine => UDP-2,3-bis(3-hydroxytetradecanoyl)glucosamine. UDP-3-O-(3-hydroxytetradecanoyl)-D-glucosamine + (3R)-3-Hydroxytetradecanoyl-[acyl-carrier protein] <=> UDP-2,3-bis(3-hydroxytetradecanoyl)glucosamine + Acyl-carrier protein (R04550, EC 2.3.1.191). Catalysed by UDP-3-O-[3-hydroxymyristoyl] glucosamine N-acyltransferase: DA69_03950.
4) UDP-2,3-bis(3-hydroxytetradecanoyl)glucosamine => Lipid X. UDP-2,3-bis(3-hydroxytetradecanoyl)glucosamine + H2O <=> UMP + Lipid X (R04549, EC 3.6.1.54). Catalysed by UDP-2,3-diacylglucosamine hydrolase: DA69_03965.
5) UDP-2,3-bis(3-hydroxytetradecanoyl)glucosamine + Lipid X => Lipid A disaccharide. UDP-2,3-bis(3-hydroxytetradecanoyl)glucosamine + Lipid X <=> UDP + Lipid A disaccharide (R04606, EC 2.4.1.182). Catalysed by lipid-A-disaccharide synthase: DA69_03970.
6) Lipid A disaccharide => 2,3,2'3'-Tetrakis(3-hydroxytetradecanoyl)-D-glucosaminyl-1,6-beta-D-glucosamine 1,4'-bisphosphate. ATP + Lipid A disaccharide <=> ADP + 2,3,2'3'-Tetrakis(3-hydroxytetradecanoyl)-D-glucosaminyl-1,6-beta-D-glucosamine 1,4'-bisphosphate (R04657, EC 2.7.1.130). Catalysed by tetraacyldisaccharide 4'-kinase: DA69_08775.
7) 2,3,2'3'-Tetrakis(3-hydroxytetradecanoyl)-D-glucosaminyl-1,6-beta-D-glucosamine 1,4'-bisphosphate => 3-Deoxy-D-manno-octulosonyl-lipid IV(A). 2,3,2'3'-Tetrakis(3-hydroxytetradecanoyl)-D-glucosaminyl-1,6-beta-D-glucosamine 1,4'-bisphosphate + CMP-3-deoxy-D-manno-octulosonate <=> 3-Deoxy-D-manno-octulosonyl-lipid IV(A) + CMP (R04658, EC 2.4.99.12). Catalysed by 3-deoxy-D-manno-octulosonic-acid transferase: DA69_08770.
8) 3-Deoxy-D-manno-octulosonyl-lipid IV(A) => KDO2-lipid IVA. 3-Deoxy-D-manno-octulosonyl-lipid IV(A) + CMP-3-deoxy-D-manno-octulosonate <=> KDO2-lipid IVA + CMP (R05074, EC 2.4.99.13). Catalysed by 3-deoxy-D-manno-octulosonic-acid transferase: DA69_08770.
9) KDO2-lipid IVA => Lauroyl-KDO2-lipid IV(A). Dodecanoyl-[acyl-carrier protein] + KDO2-lipid IVA <=> Lauroyl-KDO2-lipid IV(A) + Acyl-carrier protein (R05146, EC 2.3.1.241). Catalysed by Kdo2-lipid IVA lauroyltransferase/acyltransferase: DA69_08820.
10) Lauroyl-KDO2-lipid IV(A) => KDO2-lipid A. Reaction R05075. No gene is listed for this step.

Further reactions
* D-Arabinose 5-phosphate => 3-Deoxy-D-manno-octulosonate 8-phosphate. 3-Deoxy-D-manno-octulosonate 8-phosphate + Orthophosphate <=> Phosphoenolpyruvate + D-Arabinose 5-phosphate + H2O (R03254, EC 2.5.1.55). Catalysed by 2-dehydro-3-deoxyphosphooctonate aldolase (KDO 8-P synthase): DA69_05390.
* 3-Deoxy-D-manno-octulosonate => CMP-3-deoxy-D-manno-octulosonate. CTP + 3-Deoxy-D-manno-octulosonate <=> Diphosphate + CMP-3-deoxy-D-manno-octulosonate (R03351, EC 2.7.7.38). Catalysed by 3-deoxy-manno-octulosonate cytidylyltransferase (CMP-KDO synthetase): DA69_10825.
* D-glycero-beta-D-manno-Heptose 7-phosphate => D-glycero-beta-D-manno-Heptose 1,7-bisphosphate. ATP + D-glycero-beta-D-manno-Heptose 7-phosphate <=> ADP + D-glycero-beta-D-manno-Heptose 1,7-bisphosphate (R05646, EC 2.7.1.167). Catalysed by D-beta-D-heptose 7-phosphate kinase / D-beta-D-heptose 1-phosphate adenosyltransferase: DA69_05395.
* D-glycero-beta-D-manno-Heptose 1,7-bisphosphate => D-glycero-beta-D-manno-Heptose 1-phosphate. D-glycero-beta-D-manno-Heptose 1,7-bisphosphate + H2O <=> D-glycero-beta-D-manno-Heptose 1-phosphate + Orthophosphate (R05647, EC 3.1.3.82). Catalysed by D-glycero-D-manno-heptose 1,7-bisphosphate phosphatase: DA69_12540.
* D-glycero-beta-D-manno-Heptose 1-phosphate => ADP-D-glycero-beta-D-manno-heptose. ATP + D-glycero-beta-D-manno-Heptose 1-phosphate <=> Diphosphate + ADP-D-glycero-beta-D-manno-heptose (R05644, EC 2.7.7.70). Catalysed by D-beta-D-heptose 7-phosphate kinase / D-beta-D-heptose 1-phosphate adenosyltransferase: DA69_05395.
* ADP-D-glycero-beta-D-manno-heptose <=> ADP-L-glycero-beta-D-manno-heptose (R05176, EC 5.1.3.20). Catalysed by ADP-L-glycero-D-manno-heptose 6-epimerase: DA69_05400.
* D-glycero-alpha-D-manno-Heptose 1,7-bisphosphate => D-glycero-alpha-D-manno-Heptose 1-phosphate. D-glycero-alpha-D-manno-Heptose 1,7-bisphosphate + H2O <=> D-glycero-alpha-D-manno-Heptose 1-phosphate + Orthophosphate (R09771, EC 3.1.3.83). Catalysed by D-glycero-D-manno-heptose 1,7-bisphosphate phosphatase: DA69_12540.
* Octadecanoyl-[acyl-carrier protein] + H. pylori KDO2-lipid IVA <=> Stearoyl-KDO2-lipid IVA + Acyl-carrier protein (R12193, EC 2.3.1.-). Catalysed by Kdo2-lipid IVA lauroyltransferase/acyltransferase: DA69_08820.
* D-Arabinose 5-phosphate <=> D-Ribulose 5-phosphate (R01530, EC 5.3.1.13). Catalysed by arabinose-5-phosphate isomerase: DA69_13800.
* 3-Deoxy-D-manno-octulosonyl-lipid IV(A) + CMP-3-deoxy-D-manno-octulosonate <=> Di[3-deoxy-D-manno-octulosonyl]-lipid IV(A) + CMP (R06285, EC 2.4.99.13). Catalysed by 3-deoxy-D-manno-octulosonic-acid transferase: DA69_08770.

Other genes on the map
* DA69_09230: heptosyltransferase [K02849; EC 2.4.99.25]
